One subsystem of EMBL GEMs Bifidobacterium reuteri DSM 23975, a genome-scale metabolic model of Bifidobacterium reuteri DSM 23975: 25 reactions and 5 genes.
The model file names no subsystems; reactions are grouped by the subsystem or pathway that their identifiers have in BiGG, VMH, KEGG or MetaCyc, so a group may be only a fragment of its pathway.

reaction | equation | compartment | EC | gene rule | PMID
2-acyl-glycerophospho-ethanolamine acyltransferase (n-C12:0) | 2-Acyl-sn-glycero-3-phosphoethanolamine (n-C12:0) + ATP + Dodecanoate (n-C12:0) → AMP + Phosphatidylethanolamine (didodecanoyl, n-C12:0) + Diphosphate | cytosol | - | - | -
2-acyl-glycerophospho-ethanolamine acyltransferase (n-C14:0) | 2-Acyl-sn-glycero-3-phosphoethanolamine (n-C14:0) + ATP + Tetradecanoate (n-C14:0) → AMP + Phosphatidylethanolamine (ditetradecanoyl, n-C14:0) + Diphosphate | cytosol | - | - | -
2-acyl-glycerophospho-ethanolamine acyltransferase (n-C16:1) | 2-Acyl-sn-glycero-3-phosphoethanolamine (n-C16:1) + ATP + Hexadecenoate (n-C16:1) → AMP + Phosphatidylethanolamine (dihexadec-9enoyl, n-C16:1) + Diphosphate | cytosol | - | - | -
2-acyl-glycerophospho-ethanolamine acyltransferase (n-C18:1) | 2-Acyl-sn-glycero-3-phosphoethanolamine (n-C18:1) + ATP + Octadecenoate (n-C18:1) → AMP + Phosphatidylethanolamine (dioctadec-11-enoyl, n-C18:1) + Diphosphate | cytosol | - | - | -
Lysophospholipase L2 (2-acylglycerophosphotidate, n-C16:0) | 2-hexadecanoyl-sn-glycerol 3-phosphate + H2O → Glycerol 3-phosphate + 2 H+ + Hexadecanoate (n-C16:0) | cytosol | 3.1.1.5 | WP_081886507.1 | -
Glycerol-3-phosphate acyltransferase (C16:0) | Glycerol 3-phosphate + Palmitoyl-ACP (n-C16:0ACP) → 1-hexadecanoyl-sn-glycerol 3-phosphate + Acyl carrier protein | cytosol | 2.3.1.15 | - | -
1-hexadecanoyl-sn-glycerol 3-phosphate O-acyltransferase (n-C16:0) | 1-hexadecanoyl-sn-glycerol 3-phosphate + Palmitoyl-ACP (n-C16:0ACP) → Acyl carrier protein + 1,2-dihexadecanoyl-sn-glycerol 3-phosphate | cytosol | 2.3.1.51 | WP_044088867.1 or WP_044089397.1 | -
CDP-diacylglycerol synthetase (n-C16:0) | CTP + H+ + 1,2-dihexadecanoyl-sn-glycerol 3-phosphate → CDP-1,2-dihexadecanoylglycerol + Diphosphate | cytosol | 2.7.7.41 | WP_044090220.1 | -
Phosphatidylserine syntase (n-C16:0) | CDP-1,2-dihexadecanoylglycerol + L-Serine → CMP + H+ + Phosphatidylserine (dihexadecanoyl, n-C16:0) | cytosol | 2.7.8.8 | - | -
Phosphatidylserine decarboxylase (n-C16:0) | H+ + Phosphatidylserine (dihexadecanoyl, n-C16:0) → CO2 + Phosphatidylethanolamine (dihexadecanoyl, n-C16:0) | cytosol | 4.1.1.65 | - | -
Glycerol-3-phosphate acyltransferase (C18:0) | Glycerol 3-phosphate + Octadecanoyl-ACP (n-C18:0ACP) → 1-octadecanoyl-sn-glycerol 3-phosphate + Acyl carrier protein | cytosol | 2.3.1.15 | - | -
1-octadecanoyl-sn-glycerol 3-phosphate O-acyltransferase (n-C18:0) | 1-octadecanoyl-sn-glycerol 3-phosphate + Octadecanoyl-ACP (n-C18:0ACP) → Acyl carrier protein + 1,2-dioctadecanoyl-sn-glycerol 3-phosphate | cytosol | 2.3.1.51 | WP_044089397.1 | -
CDP-diacylglycerol synthetase (n-C18:0) | CTP + H+ + 1,2-dioctadecanoyl-sn-glycerol 3-phosphate → CDP-1,2-dioctadecanoylglycerol + Diphosphate | cytosol | 2.7.7.41 | WP_044090220.1 | -
Phosphatidylserine syntase (n-C18:0) | CDP-1,2-dioctadecanoylglycerol + L-Serine → CMP + H+ + Phosphatidylserine (dioctadecanoyl, n-C18:0) | cytosol | 2.7.8.8 | - | -
Phosphatidylserine decarboxylase (n-C18:0) | H+ + Phosphatidylserine (dioctadecanoyl, n-C18:0) → CO2 + Phosphatidylethanolamine (dioctadecanoyl, n-C18:0) | cytosol | 4.1.1.65 | - | -
Lysophospholipase L2 (2-acylglycerophosphoethanolamine, n-C16:0) | 2-Acyl-sn-glycero-3-phosphoethanolamine (n-C16:0) + H2O → Sn-Glycero-3-phosphoethanolamine + H+ + Hexadecanoate (n-C16:0) | cytosol | 3.1.1.5 | WP_081886507.1 | -
Glycerophosphodiester phosphodiesterase (Glycerophosphoethanolamine) | Sn-Glycero-3-phosphoethanolamine + H2O → Ethanolamine + Glycerol 3-phosphate + H+ | cytosol | 3.1.4.46 | WP_044089868.1 | -
Lysophospholipase L2 (2-acylglycerophosphoethanolamine, n-C18:0) | 2-Acyl-sn-glycero-3-phosphoethanolamine (n-C18:0) + H2O → Sn-Glycero-3-phosphoethanolamine + H+ + Octadecanoate (n-C18:0) | cytosol | 3.1.1.5 | WP_081886507.1 | -
Phospholipase A1 (phosphatidate, n-C16:0) (periplasm) | H2O + 1,2-dihexadecanoyl-sn-glycerol 3-phosphate → 2-hexadecanoyl-sn-glycerol 3-phosphate + Hexadecanoate (n-C16:0) | periplasm | 3.1.1.32 | - | -
Phospholipase A1 (phosphatidylethanolamine, n-C12:0) (periplasm) | H2O + Phosphatidylethanolamine (didodecanoyl, n-C12:0) → 2-Acyl-sn-glycero-3-phosphoethanolamine (n-C12:0) + Dodecanoate (n-C12:0) + H+ | periplasm | - | - | -
Phospholipase A1 (phosphatidylethanolamine, n-C14:0) (periplasm) | H2O + Phosphatidylethanolamine (ditetradecanoyl, n-C14:0) → 2-Acyl-sn-glycero-3-phosphoethanolamine (n-C14:0) + H+ + Tetradecanoate (n-C14:0) | periplasm | - | - | -
Phospholipase A1 (phosphatidylethanolamine, n-C16:0) (periplasm) | H2O + Phosphatidylethanolamine (dihexadecanoyl, n-C16:0) → 2-Acyl-sn-glycero-3-phosphoethanolamine (n-C16:0) + H+ + Hexadecanoate (n-C16:0) | periplasm | 3.1.1.32 | - | -
Phospholipase A1 (phosphatidylethanolamine, n-C16:1) (periplasm) | H2O + Phosphatidylethanolamine (dihexadec-9enoyl, n-C16:1) → 2-Acyl-sn-glycero-3-phosphoethanolamine (n-C16:1) + H+ + Hexadecenoate (n-C16:1) | periplasm | - | - | -
Phospholipase A1 (phosphatidylethanolamine, n-C18:0) (periplasm) | H2O + Phosphatidylethanolamine (dioctadecanoyl, n-C18:0) → 2-Acyl-sn-glycero-3-phosphoethanolamine (n-C18:0) + H+ + Octadecanoate (n-C18:0) | periplasm | 3.1.1.32 | - | -
Phospholipase A1 (phosphatidylethanolamine, n-C18:1) (periplasm) | H2O + Phosphatidylethanolamine (dioctadec-11-enoyl, n-C18:1) → 2-Acyl-sn-glycero-3-phosphoethanolamine (n-C18:1) + H+ + Octadecenoate (n-C18:1) | periplasm | - | - | -

Genes: WP_044088867.1, WP_044089397.1, WP_044090220.1, WP_044089868.1, WP_081886507.1

Subsystem: Glycerophospholipid metabolism